Organism: Acetobacter oeni. Proteins placed by automatic annotation (unreviewed entries).

Sub-pathway: 7,8-diaminononanoate from 8-amino-7-oxononanoate (SAM route)
Step 1 of 1: adenosylmethionine--8-amino-7-oxononanoate transaminase (EC 2.6.1.62). Genes: bioA (AOE01nite_21940, A0A511XLZ6)
  (8S)-8-amino-7-oxononanoate + S-adenosyl-L-methionine = S-adenosyl-4-methylsulfanyl-2-oxobutanoate + (7R,8S)-7,8-diammoniononanoate [RHEA:16861]

Sub-pathway: biotin from 7,8-diaminononanoate
Step 1 of 2: dethiobiotin synthase (EC 6.3.3.3). Genes: bioD (AOE01nite_21970, A0A511XLZ8)
  (7R,8S)-7,8-diammoniononanoate + CO2 + ATP = (4R,5S)-dethiobiotin + ADP + phosphate + 3 H(+) [RHEA:15805]
Step 2 of 2: biotin synthase (EC 2.8.1.6). Genes: bioB (AOE01nite_22820, A0A511XM90)
  (4R,5S)-dethiobiotin + (sulfur carrier)-SH + 2 reduced [2Fe-2S]-[ferredoxin] + 2 S-adenosyl-L-methionine = (sulfur carrier)-H + biotin + 2 5'-deoxyadenosine + 2 L-methionine + 2 oxidized [2Fe-2S]-[ferredoxin] [RHEA:22060]

Pathway: biotin biosynthesis (cofactor biosynthesis) in Acetobacter oeni.
